A KEGG organism pathway
Organism: Streptomyces griseofuscus (Prokaryotes > Bacteria > Actinomycetota > Streptomyces)
Projected from a reference pathway through KEGG orthologs, so not all of it need apply to this organism.

## Reactions
Malonyl-CoA => 3,5,7,9,11,13,15-Heptaoxo-hexadecanoyl-[acp]. 8 Malonyl-CoA + Acyl-carrier protein <=> 3,5,7,9,11,13,15-Heptaoxo-hexadecanoyl-[acp] + 8 CO2 + 8 CoA (R09258, EC 2.3.1.-). Catalysed by minimal PKS ketosynthase (KS/KS alpha): HEP81_07943; minimal PKS chain-length factor (CLF/KS beta): HEP81_07942; minimal PKS acyl carrier protein: HEP81_07941.
3,5,7,9,11,13,15-Heptaoxo-hexadecanoyl-[acp] <=> 7,9,12-Octaketide intermediate 1 (R09259). Catalysed by minimal PKS ketosynthase (KS/KS alpha): HEP81_07943; minimal PKS chain-length factor (CLF/KS beta): HEP81_07942; minimal PKS acyl carrier protein: HEP81_07941.
7,9,12-Octaketide intermediate 1 => 7,9,12-Octaketide intermediate 2. 7,9,12-Octaketide intermediate 1 + NADPH + H+ <=> 7,9,12-Octaketide intermediate 2 + NADP+ (R09262, EC 1.1.1.-). Catalysed by ketoreductase: HEP81_07937.
7,9,12-Octaketide intermediate 2 => 7,9,12-Octaketide intermediate 3. 7,9,12-Octaketide intermediate 2 <=> 7,9,12-Octaketide intermediate 3 + 2 H2O (R09265, EC 4.2.1.-). Catalysed by aromatase: HEP81_07936.
Malonamoyl-[acyl-carrier protein] + Malonyl-CoA => 18-Carbamoyl-3,5,7,9,11,13,15,17-octaoxooctadecanoyl-[acp]. Malonamoyl-[acyl-carrier protein] + 8 Malonyl-CoA <=> 18-Carbamoyl-3,5,7,9,11,13,15,17-octaoxooctadecanoyl-[acp] + 8 CO2 + 8 CoA (R11516, EC 2.3.1.260). Catalysed by minimal PKS ketosynthase (KS/KS alpha): HEP81_07943; minimal PKS chain-length factor (CLF/KS beta): HEP81_07942; minimal PKS acyl carrier protein: HEP81_07941.
18-Carbamoyl-3,5,7,9,11,13,15,17-octaoxooctadecanoyl-[acp] => C-9 Reduced nonaketamide. 18-Carbamoyl-3,5,7,9,11,13,15,17-octaoxooctadecanoyl-[acp] + NADPH + H+ <=> C-9 Reduced nonaketamide + NADP+ (R06642, EC 1.1.1.-). Catalysed by ketoreductase: HEP81_07937.
Malonyl-CoA => 3,5,7,9,11,13,15,17,19-Nonaoxo-eicosanoyl-[acp]. 10 Malonyl-CoA + Acyl-carrier protein <=> 3,5,7,9,11,13,15,17,19-Nonaoxo-eicosanoyl-[acp] + 10 CO2 + 10 CoA (R06643, EC 2.3.1.235, 2.3.1.-). Catalysed by minimal PKS ketosynthase (KS/KS alpha): HEP81_07943; minimal PKS chain-length factor (CLF/KS beta): HEP81_07942; minimal PKS acyl carrier protein: HEP81_07941.
7,9,12-Decaketide intermediate 1 => 7,9,12-Decaketide intermediate 2. 7,9,12-Decaketide intermediate 1 + NADPH + H+ <=> 7,9,12-Decaketide intermediate 2 + NADP+ (R09263, EC 1.1.1.-). Catalysed by ketoreductase: HEP81_07937.
Acetyl-CoA + Malonyl-CoA => 3,5,7,9,11,13,15-Heptaoxo-hexadecanoyl-[acp]. Acetyl-CoA + 7 Malonyl-CoA + Acyl-carrier protein <=> 3,5,7,9,11,13,15-Heptaoxo-hexadecanoyl-[acp] + 7 CO2 + 7 CoA (R06635, EC 2.3.1.-). Catalysed by minimal PKS ketosynthase (KS/KS alpha): HEP81_07943; minimal PKS chain-length factor (CLF/KS beta): HEP81_07942; minimal PKS acyl carrier protein: HEP81_07941.
Butanoyl-CoA + Malonyl-CoA => 3,5,7,9,11,13,15-Heptaoxo-octadecanoyl-[acp]. Butanoyl-CoA + 7 Malonyl-CoA + Acyl-carrier protein <=> 3,5,7,9,11,13,15-Heptaoxo-octadecanoyl-[acp] + 7 CO2 + 7 CoA (R06637, EC 2.3.1.-). Catalysed by minimal PKS ketosynthase (KS/KS alpha): HEP81_07943; minimal PKS chain-length factor (CLF/KS beta): HEP81_07942; minimal PKS acyl carrier protein: HEP81_07941.
Malonyl-CoA + Propanoyl-CoA => 3,5,7,9,11,13,15,17,19-Nonaoxo-henicosanoyl-[acp]. Propanoyl-CoA + 9 Malonyl-CoA + Acyl-carrier protein <=> 3,5,7,9,11,13,15,17,19-Nonaoxo-henicosanoyl-[acp] + 9 CO2 + 9 CoA (R06644, EC 2.3.1.-). Catalysed by minimal PKS ketosynthase (KS/KS alpha): HEP81_07943; minimal PKS chain-length factor (CLF/KS beta): HEP81_07942; minimal PKS acyl carrier protein: HEP81_07941.
Links 7,9,12-Decaketide intermediate 4 and 7,9,12-Decaketide intermediate 5. 7,9,12-Decaketide intermediate 4 + NADPH + H+ <=> 7,9,12-Decaketide intermediate 5 + NADP+ (R09264, EC 1.1.1.-). Catalysed by ketoreductase: HEP81_07937.
Butanoyl-CoA + Malonyl-CoA => 3,5,7,9,11,13,15,17,19-Nonaoxo-docosanoyl-[acp]. Butanoyl-CoA + 9 Malonyl-CoA + Acyl-carrier protein <=> 3,5,7,9,11,13,15,17,19-Nonaoxo-docosanoyl-[acp] + 9 CO2 + 9 CoA (R06645, EC 2.3.1.-). Catalysed by minimal PKS ketosynthase (KS/KS alpha): HEP81_07943; minimal PKS chain-length factor (CLF/KS beta): HEP81_07942; minimal PKS acyl carrier protein: HEP81_07941.

## Compounds on the reference map, across all species
Acetyl-CoA; Malonyl-CoA; Propanoyl-CoA; Butanoyl-CoA; 3,5,7,9,11,13,15-Heptaoxo-hexadecanoyl-[acp]; 3,5,7,9,11,13,15-Heptaoxo-octadecanoyl-[acp]; 3,5,7,9,11,13,15,17,19-Nonaoxo-eicosanoyl-[acp]; 3,5,7,9,11,13,15,17,19-Nonaoxo-henicosanoyl-[acp]; 3,5,7,9,11,13,15,17,19-Nonaoxo-docosanoyl-[acp]; 18-Carbamoyl-3,5,7,9,11,13,15,17-octaoxooctadecanoyl-[acp]; C-9 Reduced nonaketamide; Nonaketamide monocyclic intermediate; 7,9,12-Octaketide intermediate 1; 7,9,12-Octaketide intermediate 2; 7,9,12-Octaketide intermediate 3; 7,9,12-Decaketide intermediate 1; 7,9,12-Decaketide intermediate 2; 7,9,12-Decaketide intermediate 3; 7,9,12-Decaketide intermediate 4; 7,9,12-Decaketide intermediate 5; 7,9,12-Decaketide intermediate 6; 7,12-Decaketide intermediate 1; 9,14-Decaketide intermediate 1; Malonamoyl-[acyl-carrier protein]

Name of this pathway: Biosynthesis of type II polyketide backbone - Streptomyces griseofuscus
KEGG pathway sgf01056
Class: Metabolism > Metabolism of terpenoids and polyketides

## Modules complete in this genome
Type II polyketide backbone biosynthesis, acyl-CoA + malonyl-CoA => polyketide (M00778)

## Related pathways
Tetracycline biosynthesis; Valine, leucine and isoleucine degradation; Pyruvate metabolism; Butanoate metabolism; Biosynthesis of type II polyketide products
